Terpenoid backbone biosynthesis - Rickettsia tillamookensis
KEGG pathway rtl00900
Organism: Rickettsia tillamookensis (Prokaryotes > Bacteria > Alphaproteobacteria > Rickettsia)
Genes are placed on KEGG's reference pathway by orthology. The organism may not use every step.
Class: Metabolism > Metabolism of terpenoids and polyketides

Terpenoids, also known as isoprenoids, are a large class of natural products consisting of isoprene (C5) units. There are two biosynthetic pathways, the mevalonate pathway and the non-mevalonate pathway or the MEP/DOXP pathway, for the terpenoid building blocks: isopentenyl diphosphate (IPP) and dimethylallyl diphosphate (DMAPP). The action of prenyltransferases then generates higher-order building blocks: geranyl diphosphate (GPP), farsenyl diphosphate (FPP), and geranylgeranyl diphosphate (GGPP), which are the precursors of monoterpenoids (C10), sesquiterpenoids (C15), and diterpenoids (C20), respectively. Condensation of these building blocks gives rise to the precursors of sterols (C30) and carotenoids (C40). The MEP/DOXP pathway is absent in higher animals and fungi, but in green plants the MEP/DOXP and mevalonate pathways co-exist in separate cellular compartments. The MEP/DOXP pathway, operating in the plastids, is responsible for the formation of essential oil monoterpenes and linalyl acetate, some sesquiterpenes, diterpenes, and carotenoids and phytol. The mevalonate pathway, operating in the cytosol, gives rise to triterpenes, sterols, and most sesquiterpenes.

## Reactions
- Acetyl-CoA <=> Acetoacetyl-CoA. 2 Acetyl-CoA <=> CoA + Acetoacetyl-CoA (R00238, EC 2.3.1.9). Catalysed by acetyl-CoA C-acetyltransferase: phaA (H6P87_01169).
- trans-Anhydromevalonate 5-phosphate => Isopentenyl phosphate. trans-Anhydromevalonate 5-phosphate <=> Isopentenyl phosphate + CO2 (R12895, EC 4.1.1.126). Catalysed by flavin prenyltransferase: ubiX (H6P87_00825).
- Isopentenyl diphosphate <=> Dimethylallyl diphosphate (R01123, EC 5.3.3.2). Catalysed by isopentenyl-diphosphate Delta-isomerase: fni (H6P87_00744).
- trans,trans-Farnesyl diphosphate => di-trans,poly-cis-Undecaprenyl diphosphate. trans,trans-Farnesyl diphosphate + 8 Isopentenyl diphosphate <=> di-trans,poly-cis-Undecaprenyl diphosphate + 8 Diphosphate (R06447, EC 2.5.1.31). Catalysed by undecaprenyl diphosphate synthase: uppS_1 (H6P87_00604), uppS_2 (H6P87_00610).
- trans,trans-Farnesyl diphosphate => all-trans-Octaprenyl diphosphate. trans,trans-Farnesyl diphosphate + 5 Isopentenyl diphosphate <=> all-trans-Octaprenyl diphosphate + 5 Diphosphate (R09248, EC 2.5.1.90). Catalysed by octaprenyl-diphosphate synthase: H6P87_00802.
